Organism: Physcomitrium patens
Source: MapMan bin assignment (MapMan store resource 542)

Component CHL-B (1):
q6yxn5|chlb_phypa

Component CHL-L (1):
q6yxq7|chll_phypa

Component CHL-N (1):
q6yxp4|chln_phypa

MapMan bin: Coenzyme metabolism > chlorophyll metabolism > chlorophyll biosynthesis > protochlorophyllide oxidoreductase (POR) activities > light-independent POR complex
Identifier: 7.13.1.4.3
Parent bin: Coenzyme metabolism > chlorophyll metabolism > chlorophyll biosynthesis > protochlorophyllide oxidoreductase (POR) activities
Child terms with annotated genes: Coenzyme metabolism > chlorophyll metabolism > chlorophyll biosynthesis > protochlorophyllide oxidoreductase (POR) activities > light-independent POR complex > component CHL-B (1); Coenzyme metabolism > chlorophyll metabolism > chlorophyll biosynthesis > protochlorophyllide oxidoreductase (POR) activities > light-independent POR complex > component CHL-L (1); Coenzyme metabolism > chlorophyll metabolism > chlorophyll biosynthesis > protochlorophyllide oxidoreductase (POR) activities > light-independent POR complex > component CHL-N (1)
